Transport reactions in Drosophila melanogaster (part 10 of 21)
Subsystem of Fruitfly-GEM, a genome-scale metabolic model of Drosophila melanogaster, version 2.1.0. It holds 3878 reactions and 378 genes.

reaction | equation | compartment | EC | gene rule | PMID
Transport of 15-Keto-Prostaglandin F2A, Lactate Antiport | 15-keto-prostaglandin F2alpha [cytosol] + L-lactate [extracellular] <=> 15-keto-prostaglandin F2alpha [extracellular] + L-lactate [cytosol] | several | 3.1.1.4 | - | 11997326
Transport of Prostaglandin A2, Lactate Antiport | L-lactate [extracellular] + prostaglandin A2 [cytosol] <=> L-lactate [cytosol] + prostaglandin A2 [extracellular] | several | - | - | 11997326
Transport of Prostaglandin J2, Lactate Antiport | L-lactate [extracellular] + prostaglandin J2 [cytosol] <=> L-lactate [cytosol] + prostaglandin J2 [extracellular] | several | - | - | 11997326
Transport of 6-Oxo-Prostaglandin F1Alpha, Lactate Antiport | 6-oxo-prostaglandin F1alpha [cytosol] + L-lactate [extracellular] <=> 6-oxo-prostaglandin F1alpha [extracellular] + L-lactate [cytosol] | several | - | - | 11997326
Transport of 15-Deoxy-Pgd2, Antiport with Lactate | 15-deoxy-delta-12,14-PGD2 [cytosol] + L-lactate [extracellular] <=> 15-deoxy-delta-12,14-PGD2 [extracellular] + L-lactate [cytosol] | several | - | - | 11997326
Transport of Prostaglandin J2, Diffusion | prostaglandin J2 [cytosol] <=> prostaglandin J2 [extracellular] | several | - | - | -
transport of prostaglandin A2 (cytosol to extracellular) | prostaglandin A2 [cytosol] <=> prostaglandin A2 [extracellular] | several | - | - | 12883891, 12856180, 11023036, 1554704, 18021224, 4553030, 793184, 8725559, 8781017, 12739169
transport of urate (cytosol to extracellular) | ATP [cytosol] + H2O [cytosol] + urate [cytosol] => ADP [cytosol] + H+ [cytosol] + Pi [cytosol] + urate [extracellular] | several | - | CG31792 or CG7627 or Mrp4 or Mrp5 or l(2)03659 [l_2_03659] | 16586096
transport of urate (cytosol to extracellular) | urate [extracellular] => urate [cytosol] | several | - | CG7882 | -
transport of retinoate (cytosol to extracellular) | retinoate [cytosol] <=> retinoate [extracellular] | several | - | - | -
transport of retinoate (cytosol to endoplasmic reticulum) | retinoate [cytosol] => retinoate [endoplasmic reticulum] | several | - | - | -
Propionate Transport by Smct1 | Na+ [extracellular] + propanoate [extracellular] <=> Na+ [cytosol] + propanoate [cytosol] | several | - | CG10444 | -
Pyruvate Transport by Smct1 | Na+ [extracellular] + pyruvate [extracellular] <=> Na+ [cytosol] + pyruvate [cytosol] | several | - | CG10444 | -
transport of chloride and formate (cytosol to extracellular) | chloride [extracellular] + 2 formate [cytosol] => chloride [cytosol] + 2 formate [extracellular] | several | - | Prestin | -
transport of chloride and formate (cytosol to extracellular) | 2 chloride [extracellular] + formate [cytosol] => 2 chloride [cytosol] + formate [extracellular] | several | - | Prestin | -
transport of formate (cytosol to nucleus) | formate [cytosol] <=> formate [nucleus] | several | - | - | -
Transport of Prostaglandin E3, Intracellular | prostaglandin E3 [nucleus] <=> prostaglandin E3 [cytosol] | several | - | - | -
transport of prostaglandin D3 (cytosol to extracellular) | prostaglandin D3 [cytosol] <=> prostaglandin D3 [extracellular] | several | - | CG10486 or CG14855 or CG14856 or CG14857 or CG17751 or CG17752 or CG5592 or CG6231 or CG7333 or CG8925 | 12883891, 12856180, 11023036, 1554704, 18021224, 4553030, 793184, 8725559, 8781017, 12739169
transport of chloride (cytosol to extracellular) | 2 chloride [extracellular] + Na+ [extracellular] + NH4+ [extracellular] => 2 chloride [cytosol] + Na+ [cytosol] + NH4+ [cytosol] | several | - | Ncc69 | -
transport of chloride (cytosol to extracellular) | chloride [extracellular] + NH4+ [extracellular] => chloride [cytosol] + NH4+ [cytosol] | several | - | kcc | -
transport of chloride and iodide (cytosol to extracellular) | chloride [extracellular] + iodide [cytosol] => chloride [cytosol] + iodide [extracellular] | several | - | Prestin | 15155570, 18565999
transport of iodide (cytosol to extracellular) | iodide [extracellular] + 2 Na+ [extracellular] => iodide [cytosol] + 2 Na+ [cytosol] | several | - | CG10444 | 9341168, 12488351
transport of iodide (cytosol to endoplasmic reticulum) | iodide [cytosol] <=> iodide [endoplasmic reticulum] | several | - | - | -
transport of iodide (cytosol to extracellular) | iodide [cytosol] => iodide [extracellular] | several | - | CG10444 | -
Transport of Guanidinoacetic Acid | chloride [extracellular] + guanidinoacetate [extracellular] + 2 Na+ [extracellular] => chloride [cytosol] + guanidinoacetate [cytosol] + 2 Na+ [cytosol] | several | - | - | -
Transport of Guanidinoacetic Acid | guanidinoacetate [extracellular] <=> guanidinoacetate [cytosol] | several | - | - | -
transport of beta-alanine and chloride (cytosol to extracellular) | beta-alanine [extracellular] + chloride [extracellular] + 2 Na+ [extracellular] => beta-alanine [cytosol] + chloride [cytosol] + 2 Na+ [cytosol] | several | - | CG13793 or CG13794 or CG13795 or CG13796 or CG31904 or CG33296 or GlyT | -
transport of beta-alanine (cytosol to mitochondria) | beta-alanine [cytosol] <=> beta-alanine [mitochondria] | several | - | - | 10721894, 11787643, 12269802, 12504794, 16955229, 17401668, 18599538, 3132542, 487087, 551321, 6418146, 7731061, 8010975, 8382624, 8654117, 8899554, 911815, 917262
transport of beta-alanine (cytosol to extracellular) | ATP [cytosol] + 3 beta-alanine [cytosol] + H2O [cytosol] => ADP [cytosol] + 3 beta-alanine [extracellular] + H+ [cytosol] + Pi [cytosol] | several | - | VGAT | -
transport of beta-alanine (cytosol to extracellular) | beta-alanine [extracellular] => beta-alanine [cytosol] | several | - | - | 10721894, 11787643, 12269802, 12504794, 16955229, 17401668, 18599538, 3132542, 487087, 551321, 6418146, 7731061, 8010975, 8382624, 8654117, 8899554, 911815, 917262
Transport of Beta Alanine by Pat1 in Renal And Intestinal Cells | beta-alanine [extracellular] + H+ [extracellular] => beta-alanine [cytosol] + H+ [cytosol] | several | - | CG13384 or CG43693 | 17123464, 18400692, 11390972, 15345686, 18195088
transport of beta-alanine and chloride (cytosol to extracellular) | beta-alanine [extracellular] + 2 chloride [extracellular] + 3 Na+ [extracellular] => beta-alanine [cytosol] + 2 chloride [cytosol] + 3 Na+ [cytosol] | several | - | CG13793 or CG13794 or CG13795 or CG13796 or CG31904 or CG33296 | -
transport of chloride and choline (cytosol to extracellular) | chloride [extracellular] + choline [extracellular] + Na+ [extracellular] => chloride [cytosol] + choline [cytosol] + Na+ [cytosol] | several | - | ChT | -
transport of choline (cytosol to extracellular) | choline [cytosol] <=> choline [extracellular] | several | - | Ctl1 or Orct or Ctl2 or Balat or CG42269 or CG4630 or CG7084 or CG7458 or CarT or SLC22A or CG6126 | 16636297, 18632827, 8707261
transport of choline (cytosol to extracellular) | choline [extracellular] + Na+ [extracellular] => choline [cytosol] + Na+ [cytosol] | several | - | ChT | -
transport of choline (cytosol to nucleus) | choline [cytosol] <=> choline [nucleus] | several | - | - | -
transport of choline (cytosol to Golgi apparatus) | choline [cytosol] <=> choline [Golgi apparatus] | several | - | - | -
transport of choline (cytosol to endoplasmic reticulum) | choline [cytosol] <=> choline [endoplasmic reticulum] | several | - | - | -
transport of choline (cytosol to mitochondria) | choline [cytosol] <=> choline [mitochondria] | several | - | - | -
transport of taurine (cytosol to peroxisome) | taurine [cytosol] <=> taurine [peroxisome] | several | - | CG13793 or CG13794 or CG13795 or CG13796 or CG31904 or CG33296 | -
transport of taurine (cytosol to peroxisome) | Na+ [cytosol] + taurine [cytosol] <=> Na+ [peroxisome] + taurine [peroxisome] | several | - | CG13793 or CG13794 or CG13795 or CG13796 or CG31904 or CG33296 | -
Secretion of Taurine | taurine [cytosol] => taurine [extracellular] | several | - | - | 14992263
transport of taurine (cytosol to extracellular) | 2 Na+ [extracellular] + taurine [extracellular] => 2 Na+ [cytosol] + taurine [cytosol] | several | - | CG13793 or CG13794 or CG13795 or CG13796 or CG31904 or CG33296 | -
Transport of Taurine by Pat1 | H+ [extracellular] + taurine [extracellular] => H+ [cytosol] + taurine [cytosol] | several | - | CG13384 or CG43693 | 19074966, 18195088, 18400692, 15345686, 17123464, 11416204
Transport of L-Cysteate, Diffusion | L-cysteate [cytosol] => L-cysteate [mitochondria] | several | - | - | -
Transport of (S)-2-hydroxyglutarate, sodium symport (NaDC3) | 3 Na+ [extracellular] + (S)-2-hydroxyglutarate [extracellular] => 3 Na+ [cytosol] + (S)-2-hydroxyglutarate [cytosol] | several | - | Indy | 18365245, 21264516
transport of (S)-2-hydroxyglutarate and estrone 3-sulfate (cytosol to extracellular) | estrone 3-sulfate [extracellular] + (S)-2-hydroxyglutarate [cytosol] => estrone 3-sulfate [cytosol] + (S)-2-hydroxyglutarate [extracellular] | several | - | CG10486 or CG14855 or CG14856 or CG14857 or CG17751 or CG17752 or CG5592 or CG6231 or CG7333 or CG8925 | 18365245
transport of 2-aminoadipate 6-semialdehyde (cytosol to mitochondria) | 2-aminoadipate 6-semialdehyde [cytosol] + L-2-aminoadipate [mitochondria] <=> 2-aminoadipate 6-semialdehyde [mitochondria] + L-2-aminoadipate [cytosol] | several | - | - | -
Transport of L-2-Aminoadipate | L-2-aminoadipate [extracellular] <=> L-2-aminoadipate [cytosol] | several | - | - | -
transport of acetate (cytosol to Golgi apparatus) | acetate [cytosol] <=> acetate [Golgi apparatus] | several | - | CG13907 | -
transport of acetate (cytosol to peroxisome) | acetate [peroxisome] <=> acetate [cytosol] | several | - | CG7970 | 19352492
transport of 2-hydroxybutyrate (cytosol to extracellular) | 2-hydroxybutyrate [extracellular] + H+ [extracellular] => 2-hydroxybutyrate [cytosol] + H+ [cytosol] | several | - | Mct1 | -
transport of decanoic acid (cytosol to extracellular) | decanoic acid [extracellular] <=> decanoic acid [cytosol] | several | - | fabp or Fatp2 or Snmp2 or Fatp1 | 12856180, 12883891, 11023036, 1554704, 18021224, 4553030, 793184, 8725559, 8781017, 12739169
transport of heptylic acid (cytosol to extracellular) | heptylic acid [extracellular] <=> heptylic acid [cytosol] | several | - | fabp or Fatp2 or Snmp2 or Fatp1 | -
transport of hexanoic acid (cytosol to extracellular) | hexanoic acid [extracellular] <=> hexanoic acid [cytosol] | several | - | fabp or Fatp2 or Snmp2 or Fatp1 | -
Transport of Hexanoate (N-C6:0), Mitochondrial | hexanoic acid [mitochondria] <=> hexanoic acid [cytosol] | several | - | - | -
Transport of Hexanoate (N-C6:0), Peroxisome | hexanoic acid [peroxisome] <=> hexanoic acid [cytosol] | several | - | - | -
transport of nonanoic acid (cytosol to extracellular) | nonanoic acid [extracellular] <=> nonanoic acid [cytosol] | several | - | fabp or Fatp2 or Snmp2 or Fatp1 | -
transport of octanoic acid (cytosol to extracellular) | octanoic acid [extracellular] <=> octanoic acid [cytosol] | several | - | fabp or Fatp2 or Snmp2 or Fatp1 | -
transport of undecylic acid (cytosol to extracellular) | undecylic acid [extracellular] <=> undecylic acid [cytosol] | several | - | fabp or Fatp2 or Snmp2 or Fatp1 | -
transport of valeric acid (cytosol to extracellular) | valeric acid [extracellular] <=> valeric acid [cytosol] | several | - | fabp or Fatp2 or Snmp2 or Fatp1 | -
transport of cholesterol-ester pool (extracellular to lysosome) | cholesterol-ester pool [extracellular] => cholesterol-ester pool [lysosome] | several | - | emp | -
transport of cholesterol-ester pool (lysosome to endoplasmic reticulum) | cholesterol-ester pool [lysosome] => cholesterol-ester pool [endoplasmic reticulum] | several | - | - | -
transport of cholesterol-ester pool (cytosol to endoplasmic reticulum) | cholesterol-ester pool [cytosol] <=> cholesterol-ester pool [endoplasmic reticulum] | several | - | - | -
10-Formyltetrahydrofolate Mitochondrial Transport via Diffusion | 10-formyl-THF [cytosol] <=> 10-formyl-THF [mitochondria] | several | - | - | 11375437
Cholesterol Precursor Intracellular Transport | provitamin D3 [endoplasmic reticulum] <=> provitamin D3 [cytosol] | several | - | - | -
Transport of Cholesta-5, 7-Dien-3Beta-Ol, Active Transport | ATP [cytosol] + H2O [cytosol] + provitamin D3 [cytosol] => ADP [cytosol] + H+ [cytosol] + Pi [cytosol] + provitamin D3 [extracellular] | several | 3.1.1.4 | - | -
Transport of Cholesta-5, 7-Dien-3Beta-Ol, Diffusion | provitamin D3 [cytosol] <=> provitamin D3 [extracellular] | several | 3.1.1.4 | - | -
acetyl-CoA transport | acetyl-CoA [cytosol] <=> acetyl-CoA [endoplasmic reticulum] | several | - | CG9706 | -
Fatty Acid Intracellular Transport | (7Z,10Z,13Z,16Z)-docosatetraenoyl-CoA [cytosol] <=> (7Z,10Z,13Z,16Z)-docosatetraenoyl-CoA [peroxisome] | several | - | - | -
V-Type ATPase, H+ Transporting, Lysosomal | 3 ATP [cytosol] + 7 H+ [cytosol] + 3 H2O [cytosol] => 3 ADP [cytosol] + 10 H+ [lysosome] + 3 Pi [cytosol] | several | 7.1.2.2 | ((VhaAC45 and Vha100-1 and VhaM9.7-a and VhaPPA1-1 and VhaAC39-1 and (Vha16-1 or Vha16-3)) or (VhaAC45 and VhaM9.7-a and VhaPPA1-1 and VhaAC39-1 and Vha100-3 and (Vha16-1 or Vha16-3)) or (Vha100-1 and VhaAC45 and VhaM9.7-a and VhaPPA1-1 and VhaAC39-1 and (Vha16-1 or Vha16-3)) or (VhaAC45 and (Vha100-4 or Vha100-5) and VhaM9.7-a and VhaPPA1-1 and VhaAC39-1 and (Vha16-1 or Vha16-3))) and ((VhaSFD and Vha36-1 and (Vha68-1 or Vha68-2) and Vha14-1 and Vha13 and Vha55 and Vha26) or (VhaSFD and Vha36-1 and (Vha68-1 or Vha68-2) and Vha55 and Vha14-1 and Vha13 and Vha26) or (VhaSFD and Vha36-1 and (Vha68-1 or Vha68-2) and Vha14-1 and Vha26 and Vha13 and Vha55) or (VhaSFD and Vha36-1 and (Vha68-1 or Vha68-2) and Vha55 and Vha14-1 and Vha26 and Vha13) or (VhaSFD and Vha36-1 and (Vha68-1 or Vha68-2) and Vha14-1 and Vha55 and Vha13 and Vha26) or (VhaSFD and Vha36-1 and (Vha68-1 or Vha68-2) and Vha14-1 and Vha26 and Vha55 and Vha13)) | 10224039, 12628346, 33065002
Beta-Tocopherol (Vit. E) Transport | Beta-Tocopherol [extracellular] => Beta-Tocopherol [cytosol] | several | - | - | -
Benzoate Transport (Diffusion) | benzoate [extracellular] <=> benzoate [cytosol] | several | 3.5.1.6 | - | -
Benzene Transporter, Endoplasmic Reticulum | benzoate [cytosol] <=> benzoate [endoplasmic reticulum] | several | - | - | -
Intracellular Transport of Benzoate | benzoate [cytosol] <=> benzoate [mitochondria] | several | - | - | -
Intracellular Transport | CDP-diacylglycerol-LD-PI pool [cytosol] <=> CDP-diacylglycerol-LD-PI pool [mitochondria] | several | 1.1.1.197 | - | -
Fatty Acid Intracellular Transport | (7Z,10Z,13Z,16Z,19Z)-docosapentaenoyl-CoA [cytosol] <=> (7Z,10Z,13Z,16Z,19Z)-docosapentaenoyl-CoA [peroxisome] | several | - | - | -
CO2 Nuclear Transport via Diffusion | CO2 [nucleus] <=> CO2 [cytosol] | several | - | - | -
Crmp Hs Transport | ceramide-1P pool [cytosol] <=> ceramide-1P pool [extracellular] | several | 2.7.7.15 | - | 15585321
Carnitine Transport Peroxisome to Mitochondria | 4,8-dimethylnonanoylcarnitine [peroxisome] <=> 4,8-dimethylnonanoylcarnitine [mitochondria] | several | - | - | 12814641, 15464416
Transport of Diacylglycerol, Endoplasmatic Reticulum | 1,2-diacylglycerol-LD-TAG pool [endoplasmic reticulum] => 1,2-diacylglycerol-LD-TAG pool [cytosol] | several | 3.5.4.4 | - | -
Diacylglycerol Transport | 1,2-diacylglycerol-LD-TAG pool [extracellular] <=> 1,2-diacylglycerol-LD-TAG pool [cytosol] | several | 2.7.1.107 | - | -
transport of 1,2-diacylglycerol-LD-TAG pool (cytosol to nucleus) | 1,2-diacylglycerol-LD-TAG pool [nucleus] <=> 1,2-diacylglycerol-LD-TAG pool [cytosol] | several | - | - | 29937227, 32530796
transport of pentanoyl-CoA (cytosol to mitochondria) | pentanoyl-CoA [cytosol] <=> pentanoyl-CoA [mitochondria] | several | - | - | -
transport of heptanoyl-CoA (cytosol to mitochondria) | heptanoyl-CoA [cytosol] <=> heptanoyl-CoA [mitochondria] | several | - | - | -
transport of octanoyl-CoA (cytosol to mitochondria) | octanoyl-CoA [cytosol] <=> octanoyl-CoA [mitochondria] | several | - | - | -
transport of nonanoyl-CoA (cytosol to mitochondria) | nonanoyl-CoA [cytosol] <=> nonanoyl-CoA [mitochondria] | several | - | - | -
transport of decanoyl-CoA (cytosol to mitochondria) | decanoyl-CoA [cytosol] <=> decanoyl-CoA [mitochondria] | several | - | - | -
transport of undecanoyl-CoA (cytosol to mitochondria) | undecanoyl-CoA [cytosol] <=> undecanoyl-CoA [mitochondria] | several | - | - | -
Bile Acid Intracellular Transport | glycochenodeoxycholate [peroxisome] <=> glycochenodeoxycholate [cytosol] | several | 1.14.19.1 | - | -
Bile Acid Intracellular Transport | glycochenodeoxycholate [extracellular] <=> glycochenodeoxycholate [cytosol] | several | 1.14.19.1 | - | -
transport of glycochenodeoxycholate and lepidimoide (cytosol to extracellular) | glycochenodeoxycholate [cytosol] + lepidimoide [cytosol] <=> glycochenodeoxycholate [extracellular] + lepidimoide [extracellular] | several | - | - | -
Dihydrofolate Reversible Mitochondrial Transport | dihydrofolate [cytosol] <=> dihydrofolate [mitochondria] | several | 2.8.2.2 | - | 11375437
transport of (3R)-phytanic acid (cytosol to extracellular) | (3R)-phytanic acid [extracellular] <=> (3R)-phytanic acid [cytosol] | several | 1.14.99.1 | - | -
transport of (3R)-phytanic acid (cytosol to peroxisome) | (3R)-phytanic acid [cytosol] => (3R)-phytanic acid [peroxisome] | several | - | - | -
ATP binding cassette subfamily D ((3R)-phytanoyl-CoA) | ATP [cytosol] + 2 H2O [cytosol] + (3R)-phytanoyl-CoA [cytosol] <=> ADP [cytosol] + CoA [cytosol] + 2 H+ [cytosol] + (3R)-phytanic acid [peroxisome] + Pi [cytosol] | several | - | Abcd3 | 24333844, 33500543
transport of glycerol (cytosol to mitochondria) | glycerol [cytosol] <=> glycerol [mitochondria] | several | - | - | 9124577
transport of PI pool (cytosol to endoplasmic reticulum) | PI pool [cytosol] <=> PI pool [endoplasmic reticulum] | several | - | - | -
transport of bile-PC pool (cytosol to extracellular) | ATP [cytosol] + bile-PC pool [cytosol] + H2O [cytosol] => ADP [cytosol] + bile-PC pool [extracellular] + H+ [cytosol] + Pi [cytosol] | several | - | Mdr50 | 12663868, 16622704, 17404808
transport of acyl-CoA pool (cytosol to mitochondria) | acyl-CoA pool [cytosol] => acyl-CoA pool [mitochondria] | several | - | - | 1550861
transport of CL pool (cytosol to mitochondria) | CL pool [cytosol] <=> CL pool [mitochondria] | several | - | - | -
transport of CDP-diacylglycerol-LD-PI pool (lysosome to endoplasmic reticulum) | CDP-diacylglycerol-LD-PI pool [lysosome] => CDP-diacylglycerol-LD-PI pool [endoplasmic reticulum] | several | - | - | -
transport of CDP-ethanolamine (cytosol to Golgi apparatus) | CDP-ethanolamine [cytosol] <=> CDP-ethanolamine [Golgi apparatus] | several | - | - | -
transport of TAG-LD pool (cytosol to endoplasmic reticulum) | TAG-LD pool [cytosol] <=> TAG-LD pool [endoplasmic reticulum] | several | - | inaE | 10856719
transport of GO3P (cytosol to peroxisome) | GO3P [peroxisome] => GO3P [cytosol] | several | - | - | 11275267
transport of CMP (cytosol to Golgi apparatus) | CMP [cytosol] <=> CMP [Golgi apparatus] | several | - | - | -
transport of ceramide pool (cytosol to endoplasmic reticulum) | ceramide pool [cytosol] <=> ceramide pool [endoplasmic reticulum] | several | - | cert or Vap33 or gish or CG7115 or PKD | 10856719
transport of ceramide pool (cytosol to Golgi apparatus) | ceramide pool [cytosol] => ceramide pool [Golgi apparatus] | several | - | cert | -
transport of CoA (cytosol to Golgi apparatus) | CoA [cytosol] <=> CoA [Golgi apparatus] | several | - | - | -
transport of glucosylceramide pool (cytosol to endoplasmic reticulum) | glucosylceramide pool [cytosol] => glucosylceramide pool [endoplasmic reticulum] | several | - | cert | 10856719
transport of glucosylceramide pool (cytosol to lysosome) | glucosylceramide pool [cytosol] <=> glucosylceramide pool [lysosome] | several | - | - | -
transport of glucosylceramide pool (cytosol to extracellular) | glucosylceramide pool [cytosol] <=> glucosylceramide pool [extracellular] | several | - | CG6299 | -
Endocytosis of Glucosylceramide | ATP [Golgi apparatus] + glucosylceramide pool [extracellular] + H2O [Golgi apparatus] => ADP [Golgi apparatus] + glucosylceramide pool [Golgi apparatus] + H+ [Golgi apparatus] + Pi [Golgi apparatus] | several | - | - | -
transport of glucosylceramide pool (cytosol to Golgi apparatus) | glucosylceramide pool [cytosol] <=> glucosylceramide pool [Golgi apparatus] | several | - | cert | -
Vesicle Transport of Glucosylceramide from Golgi to Extracellular | glucosylceramide pool [Golgi apparatus] => glucosylceramide pool [extracellular] | several | - | - | -
Endocytosis of Glucosylceramide | ATP [lysosome] + glucosylceramide pool [extracellular] + H2O [lysosome] => ADP [lysosome] + glucosylceramide pool [lysosome] + H+ [lysosome] + Pi [lysosome] | several | - | - | -
transport of SM pool (cytosol to endoplasmic reticulum) | SM pool [cytosol] <=> SM pool [endoplasmic reticulum] | several | - | - | -
transport of sphingosine-1-phosphate (cytosol to extracellular) | sphingosine-1-phosphate [cytosol] <=> sphingosine-1-phosphate [extracellular] | several | - | - | -
transport of D-galactosyl-N-acylsphingosine (cytosol to lysosome) | D-galactosyl-N-acylsphingosine [cytosol] <=> D-galactosyl-N-acylsphingosine [lysosome] | several | - | - | -
transport of SM pool (cytosol to lysosome) | SM pool [cytosol] <=> SM pool [lysosome] | several | - | - | -
transport of SM pool (lysosome to endoplasmic reticulum) | SM pool [lysosome] => SM pool [endoplasmic reticulum] | several | - | - | -
transport of sphingosine (cytosol to lysosome) | sphingosine [cytosol] <=> sphingosine [lysosome] | several | - | - | -
transport of globotriaosylceramide (cytosol to lysosome) | globotriaosylceramide [cytosol] <=> globotriaosylceramide [lysosome] | several | - | - | -
transport of GM1 (cytosol to lysosome) | GM1 [cytosol] <=> GM1 [lysosome] | several | - | - | -
transport of psychosine (cytosol to lysosome) | psychosine [cytosol] <=> psychosine [lysosome] | several | - | - | -
transport of PAPS (cytosol to lysosome) | PAPS [cytosol] <=> PAPS [lysosome] | several | - | - | -
transport of 5(S)-HPETE (cytosol to mitochondria) | 5(S)-HPETE [cytosol] <=> 5(S)-HPETE [mitochondria] | several | - | - | -
transport of 5(S)-HETE (cytosol to endoplasmic reticulum) | 5(S)-HETE [cytosol] => 5(S)-HETE [endoplasmic reticulum] | several | - | - | -
transport of GSH (cytosol to endoplasmic reticulum) | GSH [cytosol] <=> GSH [endoplasmic reticulum] | several | - | - | -
Lipid, Flip-Flop Intracellular Transport | farnesyl-PP [peroxisome] <=> farnesyl-PP [cytosol] | several | 6.3.2.17 | - | 12840657
Transport of Farnesyl Diphosphate into the Endoplasmic Reticulum | farnesyl-PP [cytosol] <=> farnesyl-PP [endoplasmic reticulum] | several | - | - | -
Lipid, Flip-Flop Intracellular Transport | farnesyl-PP [peroxisome] <=> farnesyl-PP [endoplasmic reticulum] | several | 6.3.2.17 | - | 12121718, 12840657, 14713247
Blood Group Intracellular Transport | Ley Glycolipid [extracellular] <=> Ley Glycolipid [cytosol] | several | - | - | -
Blood Group Intracellular Transport | Ley Glycolipid [Golgi apparatus] <=> Ley Glycolipid [cytosol] | several | - | - | -
transport of acetyl-CoA (cytosol to nucleus) | acetyl-CoA [cytosol] <=> acetyl-CoA [nucleus] | several | - | - | -
transport of H+ (cytosol to nucleus) | H+ [cytosol] <=> H+ [nucleus] | several | - | - | -
transport of 20-COOH-LTB4 (cytosol to peroxisome) | 20-COOH-LTB4 [cytosol] <=> 20-COOH-LTB4 [peroxisome] | several | - | - | -
transport of 5-oxo-6-trans-LTB4 (cytosol to endoplasmic reticulum) | 5-oxo-6-trans-LTB4 [cytosol] <=> 5-oxo-6-trans-LTB4 [endoplasmic reticulum] | several | - | - | -
transport of 5-oxo-6-trans-LTB4 (cytosol to peroxisome) | 5-oxo-6-trans-LTB4 [cytosol] <=> 5-oxo-6-trans-LTB4 [peroxisome] | several | - | - | -
transport of 5-oxo-6-trans-LTB4 (cytosol to mitochondria) | 5-oxo-6-trans-LTB4 [cytosol] <=> 5-oxo-6-trans-LTB4 [mitochondria] | several | - | - | -
transport of 3-oxo-10(R)-hydroxy-octadeca... (cytosol to peroxisome) | 3-oxo-10(R)-hydroxy-octadeca-(6E,8E,12Z)-trienoate [cytosol] <=> 3-oxo-10(R)-hydroxy-octadeca-(6E,8E,12Z)-trienoate [peroxisome] | several | - | - | -
transport of 3-oxo-10(R)-hydroxy-octadeca... (cytosol to mitochondria) | 3-oxo-10(R)-hydroxy-octadeca-(6E,8E,12Z)-trienoate [cytosol] <=> 3-oxo-10(R)-hydroxy-octadeca-(6E,8E,12Z)-trienoate [mitochondria] | several | - | - | -
transport of 5-oxo-(6E)-12-epi-LTB4 (cytosol to mitochondria) | 5-oxo-(6E)-12-epi-LTB4 [cytosol] <=> 5-oxo-(6E)-12-epi-LTB4 [mitochondria] | several | - | - | -
transport of 5-oxo-(6E)-12-epi-LTB4 (cytosol to peroxisome) | 5-oxo-(6E)-12-epi-LTB4 [cytosol] <=> 5-oxo-(6E)-12-epi-LTB4 [peroxisome] | several | - | - | -
transport of 5-oxo-(6E)-12-epi-LTB4 (cytosol to endoplasmic reticulum) | 5-oxo-(6E)-12-epi-LTB4 [cytosol] <=> 5-oxo-(6E)-12-epi-LTB4 [endoplasmic reticulum] | several | - | - | -
transport of 3-oxo-10(S)-hydroxy-octadeca... (cytosol to peroxisome) | 3-oxo-10(S)-hydroxy-octadeca-(6E,8E,12Z)-trienoate [cytosol] <=> 3-oxo-10(S)-hydroxy-octadeca-(6E,8E,12Z)-trienoate [peroxisome] | several | - | - | -
transport of 3-oxo-10(S)-hydroxy-octadeca... (cytosol to mitochondria) | 3-oxo-10(S)-hydroxy-octadeca-(6E,8E,12Z)-trienoate [cytosol] <=> 3-oxo-10(S)-hydroxy-octadeca-(6E,8E,12Z)-trienoate [mitochondria] | several | - | - | -
transport of 10,11-dihydro-20-trihydroxy-LTB4 (cytosol to endoplasmic reticulum) | 10,11-dihydro-20-trihydroxy-LTB4 [endoplasmic reticulum] => 10,11-dihydro-20-trihydroxy-LTB4 [cytosol] | several | - | - | -
transport of 20-COOH-10,11-dihydro-LTB4 (cytosol to peroxisome) | 20-COOH-10,11-dihydro-LTB4 [cytosol] <=> 20-COOH-10,11-dihydro-LTB4 [peroxisome] | several | - | - | -
transport of 20-COOH-10,11-dihydro-LTB4 (cytosol to mitochondria) | 20-COOH-10,11-dihydro-LTB4 [cytosol] <=> 20-COOH-10,11-dihydro-LTB4 [mitochondria] | several | - | - | -
transport of 20-CoA-20-oxo-LTB4 (cytosol to endoplasmic reticulum) | 20-CoA-20-oxo-LTB4 [cytosol] <=> 20-CoA-20-oxo-LTB4 [endoplasmic reticulum] | several | - | - | -
transport of 10,11-dihydro-LTB4-CoA (cytosol to mitochondria) | 10,11-dihydro-LTB4-CoA [cytosol] => 10,11-dihydro-LTB4-CoA [mitochondria] | several | - | - | -
transport of 10,11-dihydro-LTB4-CoA (cytosol to peroxisome) | 10,11-dihydro-LTB4-CoA [cytosol] => 10,11-dihydro-LTB4-CoA [peroxisome] | several | - | - | -
transport of 10,11-dihydro-LTB4-CoA (cytosol to endoplasmic reticulum) | 10,11-dihydro-LTB4-CoA [cytosol] => 10,11-dihydro-LTB4-CoA [endoplasmic reticulum] | several | - | - | -
transport of 10,11-dihydro-12-epi-LTB4 (cytosol to peroxisome) | 10,11-dihydro-12-epi-LTB4 [cytosol] <=> 10,11-dihydro-12-epi-LTB4 [peroxisome] | several | - | - | -
transport of 10,11-dihydro-12-epi-LTB4 (cytosol to mitochondria) | 10,11-dihydro-12-epi-LTB4 [cytosol] <=> 10,11-dihydro-12-epi-LTB4 [mitochondria] | several | - | - | -
Transport of Guanosine-5'-Diphosphate | GDP [cytosol] <=> GDP [Golgi apparatus] | several | 2.1.2.10 | - | -
Secretion of L-Glycerate | (S)-Glycerate [cytosol] => (S)-Glycerate [extracellular] | several | 1.2.3.5 | - | 9604805
transport of trans-hexadec-2-enoyl-CoA | (2E)-hexadecenoyl-CoA [cytosol] <=> (2E)-hexadecenoyl-CoA [peroxisome] | several | - | - | -
transport of (R)-mevalonate (cytosol to peroxisome) | (R)-mevalonate [cytosol] <=> (R)-mevalonate [peroxisome] | several | - | Mct1 | 17180682
hydroxymethylglutaryl-CoA reversible peroxisomal transport | HMG-CoA [cytosol] <=> HMG-CoA [peroxisome] | several | - | - | 14713247
4-Hydroxyretinoic Acid Transport, Nuclear | 4-hydroxy-all-trans-retinoate [cytosol] <=> 4-hydroxy-all-trans-retinoate [nucleus] | several | - | - | 1503811
H Transporter, Endoplasmic Reticulum | H+ [cytosol] <=> H+ [endoplasmic reticulum] | several | - | - | -
H Transporter, Peroxisome | H+ [cytosol] <=> H+ [peroxisome] | several | - | - | -
Hypoxanthine Faciliated Transport from Lysosome | hypoxanthine [lysosome] <=> hypoxanthine [cytosol] | several | - | Ent1 | 12838422, 15701636, 2925670
transport of hypoxanthine (cytosol to extracellular) | hypoxanthine [cytosol] <=> hypoxanthine [extracellular] | several | - | Ent1 | 12838422, 168203, 3728675, 8438778, 12006583, 14747464, 16595656, 17187757, 17279066, 6778226, 7479738, 7419607, 1260500
transport of hypoxanthine (cytosol to peroxisome) | hypoxanthine [cytosol] => hypoxanthine [peroxisome] | several | - | CG7970 | 19352492
Transport of Inosine, Faciliated, Lysosomal | inosine [lysosome] <=> inosine [cytosol] | several | - | Ent1 | 12838422, 15701636, 2925670
transport of adenosine and inosine (cytosol to extracellular) | adenosine [cytosol] + inosine [extracellular] <=> adenosine [extracellular] + inosine [cytosol] | several | 2.3.1.85 | - | 1550832, 8438778
transport of adenosine (cytosol to extracellular) | adenosine [extracellular] + Na+ [extracellular] => adenosine [cytosol] + Na+ [cytosol] | several | - | CNT2 or CNT1 | 12856181, 10772724
transport of adenosine (cytosol to mitochondria) | adenosine [cytosol] <=> adenosine [mitochondria] | several | - | Ent1 | 12838422, 12006583, 14747464, 16595656, 17187757, 17279066, 7479738
transport of adenosine (cytosol to extracellular) | adenosine [cytosol] <=> adenosine [extracellular] | several | - | Ent1 or Ent3 | 12838422, 12006583, 14747464, 16595656, 17187757, 17279066, 7479738
transport of adenosine (cytosol to extracellular) | adenosine [extracellular] + 2 Na+ [extracellular] => adenosine [cytosol] + 2 Na+ [cytosol] | several | - | CNT1 | 12856181
transport of adenosine (cytosol to lysosome) | adenosine [cytosol] <=> adenosine [lysosome] | several | - | Ent1 | -
Adenosine Transport Cnt3 | adenosine [extracellular] + H+ [extracellular] <=> adenosine [cytosol] + H+ [cytosol] | several | - | Ent3 or CNT1 | -
transport of inosine (cytosol to extracellular) | inosine [cytosol] <=> inosine [extracellular] | several | - | Ent1 | 12838422, 12006583, 14747464, 16595656, 17187757, 17279066, 7479738
transport of inosine (cytosol to extracellular) | inosine [extracellular] + Na+ [extracellular] => inosine [cytosol] + Na+ [cytosol] | several | - | CNT2 or CNT1 | 12856181, 10772724
transport of inosine (cytosol to mitochondria) | inosine [cytosol] <=> inosine [mitochondria] | several | - | Ent1 | -
Inosine Transport in via Proton Symport, Reversible | H+ [extracellular] + inosine [extracellular] <=> H+ [cytosol] + inosine [cytosol] | several | - | CNT1 | -
transport of inosine (cytosol to extracellular) | inosine [extracellular] + 2 Na+ [extracellular] => inosine [cytosol] + 2 Na+ [cytosol] | several | - | CNT1 | 12856181
Isopentenyl Diphosphate Transport, Endoplasmatic Reticulum | isopentenyl-pPP [endoplasmic reticulum] <=> isopentenyl-pPP [cytosol] | several | 5.3.3.2 | - | 11111079
transport of isopentenyl-pPP (cytosol to peroxisome) | isopentenyl-pPP [cytosol] <=> isopentenyl-pPP [peroxisome] | several | - | CG7970 | 19352492
Lactose Transport from Golgi to Extracellular (Via Vesicle) | lactose [Golgi apparatus] => lactose [extracellular] | several | 1.14.13.9 | - | -
Lysophosphatidylcholine Transport | 2-lysolecithin pool [extracellular] <=> 2-lysolecithin pool [cytosol] | several | - | - | 9430701
transport of 2-lysolecithin pool (cytosol to endoplasmic reticulum) | 2-lysolecithin pool [cytosol] <=> 2-lysolecithin pool [endoplasmic reticulum] | several | - | - | -
Monoacylglycerol 2 Transport | 1-acylglycerol-3P pool [extracellular] <=> 1-acylglycerol-3P pool [cytosol] | several | 1.2.1.5 | - | 10344773
Sodium Transport (Uniport) | Na+ [extracellular] <=> Na+ [cytosol] | several | - | para or Ih or na or ppk11 or ppk22 | 10893432, 11024018, 11034615, 12679487, 12748858, 1372904, 15546855, 2490366, 7537337, 7789985, 8063771, 8559252, 8806637, 9341168, 22573384, 26772908
Sodium/Ammonium Proton Antiporter | Na+ [cytosol] + NH4+ [extracellular] <=> Na+ [extracellular] + NH4+ [cytosol] | several | - | Nhe2 | 10444453, 12845533, 2536298, 2581505, 7631746, 8199403, 8595899
Transport of Ammonium ion, Nuclear | NH4+ [cytosol] <=> NH4+ [nucleus] | several | - | - | -
Transport of Ammonium ion, Peroxisomal | NH4+ [cytosol] <=> NH4+ [peroxisome] | several | 2.7.4.6 | - | -
Fatty Acid Intracellular Transport | octanoyl-CoA [cytosol] <=> octanoyl-CoA [peroxisome] | several | - | - | -
4-Oxo-Retinoic Acid Transport, Nuclear | 4-oxo-all-trans-retinoate [cytosol] <=> 4-oxo-all-trans-retinoate [nucleus] | several | - | - | 1503811
13-Cis-4-Oxo-Retinoic Acid Transport, Nuclear | 4-oxo-13-cis-retinoate [cytosol] <=> 4-oxo-13-cis-retinoate [nucleus] | several | - | - | 1503811
Oxalate Transport Out of Peroxisome | oxalate [peroxisome] => oxalate [cytosol] | several | 4.1.1.23 | CG7970 | 15240345, 19352492
transport of HMG-CoA (cytosol to mitochondria) | HMG-CoA [cytosol] <=> HMG-CoA [mitochondria] | several | - | - | -
Phosphatidate Scramblase | phosphatidate-LD-TAG pool [cytosol] <=> phosphatidate-LD-TAG pool [endoplasmic reticulum] | several | - | - | 10856717
Phosphatidate Scramblase | phosphatidate-LD-TAG pool [cytosol] <=> phosphatidate-LD-TAG pool [Golgi apparatus] | several | - | - | 10856717
transport of phosphatidate-LD-TAG pool (cytosol to nucleus) | phosphatidate-LD-TAG pool [cytosol] <=> phosphatidate-LD-TAG pool [nucleus] | several | - | - | 29937227, 32530796
Phosphatidylcholine Flippase | ATP [cytosol] + H2O [cytosol] + PC-LD pool [mitochondria] => ADP [cytosol] + H+ [cytosol] + PC-LD pool [cytosol] + Pi [cytosol] | several | 7.6.2.1 | CG33298 | 10856717, 11353404
transport of PC-LD pool (cytosol to extracellular) | ATP [cytosol] + H2O [cytosol] + PC-LD pool [cytosol] => ADP [cytosol] + H+ [cytosol] + PC-LD pool [extracellular] + Pi [cytosol] | several | - | Mdr50 | 16858612
transport of PC-LD pool (cytosol to Golgi apparatus) | PC-LD pool [cytosol] <=> PC-LD pool [Golgi apparatus] | several | - | - | -
Transport of Phosphatidylcholine | PC-LD pool [cytosol] => PC-LD pool [extracellular] | several | - | - | -
transport of PC-LD pool (cytosol to nucleus) | PC-LD pool [cytosol] <=> PC-LD pool [nucleus] | several | - | - | 29937227, 32530796
transport of 5beta-cholestan-3alpha,7alpha,12alpha... (cytosol to mitochondria) | 5beta-cholestan-3alpha,7alpha,12alpha-triol [cytosol] <=> 5beta-cholestan-3alpha,7alpha,12alpha-triol [mitochondria] | several | - | - | 12543708
Fatty Acid Transport via Diffusion | (3S)-phytanic acid [extracellular] <=> (3S)-phytanic acid [cytosol] | several | 1.14.99.1 | - | -
transport of 3alpha,7alpha,12alpha-trihydroxy-5beta... (cytosol to peroxisome) | 3alpha,7alpha,12alpha-trihydroxy-5beta-cholestanate [cytosol] + ATP [cytosol] + H2O [cytosol] => 3alpha,7alpha,12alpha-trihydroxy-5beta-cholestanate [peroxisome] + ADP [cytosol] + H+ [cytosol] + Pi [cytosol] | several | - | Abcd3 | 17173541
transport of 3alpha,7alpha,12alpha-trihydroxy-5beta... (cytosol to peroxisome) | 3alpha,7alpha,12alpha-trihydroxy-5beta-cholestanate [cytosol] <=> 3alpha,7alpha,12alpha-trihydroxy-5beta-cholestanate [peroxisome] | several | - | - | -
Lipid, Flip-Flop Intracellular Transport | 3alpha,7alpha,12alpha-trihydroxy-5beta-cholestanate [mitochondria] <=> 3alpha,7alpha,12alpha-trihydroxy-5beta-cholestanate [peroxisome] | several | 2.3.1.21 | - | 12840657
Phosphate Transporter, Peroxisome | Pi [cytosol] <=> Pi [peroxisome] | several | 2.4.1.198 | CG7970 | 19352492
Transport of Pristanal, Peroxisomal | 2(S)-pristanal [peroxisome] <=> 2(S)-pristanal [cytosol] | several | - | - | -
Transport of Pristanic Acid, Peroxisomal | (2S)-pristanic acid [peroxisome] <=> (2S)-pristanic acid [cytosol] | several | 1.13.11.27 | - | -
Transport (ATP-Dependent) into Extracellular Space | ATP [cytosol] + H2O [cytosol] + (2S)-pristanic acid [cytosol] => ADP [cytosol] + H+ [cytosol] + Pi [cytosol] + (2S)-pristanic acid [extracellular] | several | - | - | 9831619, 5555776, 23104810
Phosphatidylserine Flippase | ATP [cytosol] + H2O [cytosol] + PS-LD pool [extracellular] => ADP [cytosol] + H+ [cytosol] + Pi [cytosol] + PS-LD pool [cytosol] | several | - | ATP8A or CG33298 | 10198212, 10856717, 11353404
transport of PS-LD pool (cytosol to endoplasmic reticulum) | PS-LD pool [cytosol] <=> PS-LD pool [endoplasmic reticulum] | several | - | - | -
Phosphatidylserine Scramblase | PS-LD pool [cytosol] <=> PS-LD pool [Golgi apparatus] | several | - | - | 10856717
Phosphatidylserine Flippase | ATP [cytosol] + H2O [cytosol] + PS-LD pool [cytosol] => ADP [cytosol] + H+ [cytosol] + Pi [cytosol] + PS-LD pool [mitochondria] | several | - | ATP8A or CG33298 | 10198212, 10856717, 11353404
Transport of Phosphatidylserine | PS-LD pool [extracellular] <=> PS-LD pool [cytosol] | several | 2.7.8.8 | - | -